RNA polymerase in endosymbiont of Acanthamoeba UWC8

Genome GCF_000730245.1 (Alphaproteobacteria); 5 of 16 orthologous groups present.

- RpoA, DNA-directed RNA polymerase, alpha subunit/40 kD subunit (COG0202): I862_RS05815 (WP_233485238.1, 342 aa)
- RpoB, DNA-directed RNA polymerase, beta subunit/140 kD subunit (COG0085): I862_RS03565 (WP_038539015.1, 1366 aa)
- RpoC, DNA-directed RNA polymerase, beta' subunit/160 kD subunit (COG0086): I862_RS03560 (WP_052646372.1, 1404 aa)
- RpoD, DNA-directed RNA polymerase, sigma subunit (sigma70/sigma32) (COG0568): I862_RS00700 (WP_038537783.1, 288 aa), I862_RS08545 (WP_233485261.1, 360 aa)
- RpoN, DNA-directed RNA polymerase specialized sigma subunit, sigma54 homolog (COG1508): I862_RS02615 (WP_038538656.1, 450 aa)
Not found in this genome: RpoE (COG1595), RpoE (COG3343), RpoEps (COG5503), RpoF (COG1460), RpoZ (COG1758), FliA (COG1191), RPB5 (COG2012), RPB7 (COG1095), RPB9 (COG1594), RPB11 (COG1761), RPC10 (COG1996)
